# Apoptosis - multiple species - Anopheles albimanus
KEGG pathway aali04215
Organism: Anopheles albimanus (Eukaryotes > Animals > Insects > Diptera)
Projected from a reference pathway through KEGG orthologs, so not all of it need apply to this organism.
Class: Cellular Processes > Cell growth and death

## Interactions and regulation (reference wiring, genes placed by orthology)
- Key: -> activation, -| inhibition, => induced expression, =| repressed expression, --- binding, -+- dissociation, ..> indirect effect, -/- lost interaction, ... state change.
- 118466279 [FADD] -> 118467891 [CASP8]
- 118467891 [CASP8] -> 118462511 [CASP7] group (118462511 [CASP7], 118462777 [CASP7], 118467432 [CASP7], 118459444 [CASP7])
- HtrA2 -| Diap2/118458724 [BIRC5]
- Diap2/118458724 [BIRC5] -| 118462511 [CASP7] group
- Septin4 -| Diap2/118458724 [BIRC5]
- 118466595 [BOK] -| 118466596 [BUFFY]
- Diap1/118463324 [BIRC7_8] -| 118462511 [CASP7] group
- Diap1/118463324 [BIRC7_8] -| Dronc (ubiquitination)
- Dronc -> 118462511 [CASP7] group

## Genes
- 118466279: uncharacterized protein LOC118466279 [K02373]
- 118467891: caspase-8-like [K04398; EC 3.4.22.61]
- 118462511: caspase-14-like [K04397; EC 3.4.22.60]
- 118462777: caspase-1-like isoform X1 [K04397; EC 3.4.22.60]
- 118467432: caspase-1-like [K04397; EC 3.4.22.60]
- 118459444: caspase-like [K04397; EC 3.4.22.60]
- 118462015: cytochrome c-2 [K08738]
- HtrA2 (118459981): serine protease HTRA2, mitochondrial-like [K08669; EC 3.4.21.108]
- Septin4 (118460846): septin-4-like [K16943]
- Diap2 (118464642): death-associated inhibitor of apoptosis 2-like [K16060]
- 118458724: baculoviral IAP repeat-containing protein 5-like [K08731]
- 118461839: stress-activated protein kinase JNK-like isoform X1 [K04440; EC 2.7.11.24]
- bsk (118461841): stress-activated protein kinase JNK isoform X1 [K04440; EC 2.7.11.24]
- Dronc (118468386): caspase Dronc-like [K20009; EC 3.4.22.-]
- 118466595: uncharacterized protein LOC118466595 [K02561]
- 118466596: bcl-2-related ovarian killer protein-like [K20017]
- Diap1 (118463323): death-associated inhibitor of apoptosis 1-like [K16061]
- 118463324: death-associated inhibitor of apoptosis 1-like isoform X1 [K16061]
- Atg6 (118460765): beclin-1-like protein [K08334]
- Bruce (118462043): baculoviral IAP repeat-containing protein 6-like isoform X1 [K10586; EC 2.3.2.23]
